Organism: Rossellomorea aquimaris. Proteins placed by automatic annotation (unreviewed entries).

Sub-pathway: 7,8-dihydroneopterin triphosphate from GTP
Step 1 of 1: GTP cyclohydrolase I (EC 3.5.4.16). Genes: folE (BHE18_09345, A0A1J6WH89)
  GTP + H2O = 7,8-dihydroneopterin 3'-triphosphate + formate + H(+) [RHEA:17473]

Pathway: 7,8-dihydroneopterin triphosphate biosynthesis (cofactor biosynthesis) in Rossellomorea aquimaris.
